Protein lipoylation via endogenous pathway in Corynebacterium vitaeruminis DSM 20294

Class: Protein modification. Proteins placed by automatic annotation (unreviewed entries).

Sub-pathway: protein N(6)-(lipoyl)lysine from octanoyl-[acyl-carrier-protein]
Step 1 of 2: lipoyl(octanoyl) transferase (EC 2.3.1.181). Genes: lipB (B843_09190, W5Y9L6)
  octanoyl-[ACP] + L-lysyl-[protein] = N(6)-octanoyl-L-lysyl-[protein] + holo-[ACP] + H(+) [RHEA:17665]
Step 2 of 2: lipoyl synthase (EC 2.8.1.8). Genes: lipA (B843_09195, W5Y2T5)
  [[Fe-S] cluster scaffold protein carrying a second [4Fe-4S](2+) cluster] + N(6)-octanoyl-L-lysyl-[protein] + 2 oxidized [2Fe-2S]-[ferredoxin] + 2 S-adenosyl-L-methionine + 4 H(+) = [[Fe-S] cluster scaffold protein] + N(6)-[(R)-dihydrolipoyl]-L-lysyl-[protein] + 4 Fe(3+) + 2 hydrogen sulfide + 2 5'-deoxyadenosine + 2 L-methionine + 2 reduced [2Fe-2S]-[ferredoxin] [RHEA:16585]
